Organism: Rhodopseudomonas palustris CGA009, genome GCF_000195775.2 (Alphaproteobacteria); 8 of 9 orthologous groups of one pathway present.

- SecA, Preprotein translocase subunit SecA (COG0653): TX73_RS02645 (WP_011156078.1, 946 aa)
- SecB, Preprotein translocase subunit SecB (COG1952): TX73_RS01570 (WP_011155870.1, 157 aa)
- SecE, Preprotein translocase subunit SecE (COG0690): TX73_RS16930 (WP_042441179.1, 62 aa)
- SecG, Protein translocase subunit SecG (COG1314): TX73_RS14965 (WP_011158436.1, 134 aa)
- SecY, Preprotein translocase subunit SecY (COG0201): TX73_RS16705 (WP_011158775.1, 443 aa)
- Srp, Signal recognition particle GTPase Srp/Ffh (COG0541): TX73_RS01270 (WP_011155813.1, 516 aa)
- FtsY, Signal recognition particle GTPase FtsY (COG0552): TX73_RS01085 (WP_011155777.1, 315 aa)
- YidC, Membrane protein insertase Oxa1/YidC/SpoIIIJ (COG0706): TX73_RS03270 (WP_011156200.1, 622 aa)
Not found in this genome: Oxa1 (COG1422)

Pathway or system: Sec pathway.
